Pathway: Atrazine degradation - Paroceanicella profunda
KEGG pathway ppru00791
Organism: Paroceanicella profunda (Prokaryotes > Bacteria > Alphaproteobacteria > Paroceanicella)
Genes are placed on KEGG's reference pathway by orthology. The organism may not use every step.
Class: Metabolism > Xenobiotics biodegradation and metabolism

[Reactions]
Urea => CO2. Urea + H2O <=> CO2 + 2 Ammonia (R00131, EC 3.5.1.5). Catalysed by urease subunit alpha: ureC (FDP22_04095), ureC (FDP22_14055); urease subunit beta: FDP22_14065; urease subunit gamma: FDP22_14070; urease subunit gamma/beta: ureB (FDP22_04100).
Urea-1-carboxylate => CO2. Urea-1-carboxylate + H2O <=> 2 CO2 + 2 Ammonia (R00005, EC 3.5.1.54). Catalysed by allophanate hydrolase: atzF (FDP22_05810).
Urea => HCO3-. Urea + 2 H2O <=> HCO3- + 2 Ammonia (R13420, EC 3.5.1.5). Catalysed by urease subunit alpha: ureC; urease subunit beta: FDP22_14065; urease subunit gamma: FDP22_14070; urease subunit gamma/beta: ureB.
1-Carboxybiuret => Urea-1,3-dicarboxylate. 1-Carboxybiuret + H2O <=> Urea-1,3-dicarboxylate + Ammonia (R12333, EC 3.5.1.131). Catalysed by 1-carboxybiuret hydrolase: FDP22_20460.
Biuret => Urea-1-carboxylate. Biuret + H2O <=> Urea-1-carboxylate + Ammonia (R05563, EC 3.5.1.84). Catalysed by biuret amidohydrolase: FDP22_06060.
Triuret + H2O <=> 1-Carboxybiuret + Ammonia (R13636, EC 3.5.2.-). Catalysed by triuret hydrolase: FDP22_20475.
